MapMan bin: Amino acid metabolism > degradation > lysine > D-2-hydroxyglutarate synthase
Species: Durio zibethinus
Database: MapMan bin assignment (PLAZA 5.0)
Identifier: 4.2.4.3
Parent bin: Amino acid metabolism > degradation > lysine

Genes assigned to this bin (1):
- Duzib248G0205
